Lipoic acid metabolism - Bifidobacterium lemurum
KEGG pathway blem00785
Organism: Bifidobacterium lemurum (Prokaryotes > Bacteria > Actinomycetota > Bifidobacterium)
Projected from a reference pathway through KEGG orthologs, so not all of it need apply to this organism.
Class: Metabolism > Metabolism of cofactors and vitamins

Reactions:
- Enzyme N6-(dihydrolipoyl)lysine <=> Enzyme N6-(lipoyl)lysine. Enzyme N6-(dihydrolipoyl)lysine + NAD+ <=> Enzyme N6-(lipoyl)lysine + NADH + H+ (R07618, EC 1.8.1.4). Catalysed by dihydrolipoyl dehydrogenase: lpdA (BL8807_07880).
- Dihydrolipoylprotein <=> Lipoylprotein. Dihydrolipoylprotein + NAD+ <=> Lipoylprotein + NADH + H+ (R03815, EC 1.8.1.4). Catalysed by dihydrolipoyl dehydrogenase: lpdA.

Other genes on the map:
- gcvH (BL8807_01805): glycine cleavage system protein GcvH [K02437]
